Thiamine diphosphate biosynthesis in Hoylesella oralis ATCC 33269

Class: Cofactor biosynthesis. Proteins placed by automatic annotation (unreviewed entries).

Sub-pathway: thiamine diphosphate from thiamine phosphate
Step 1 of 1: thiamine-phosphate kinase (EC 2.7.4.16). Genes: thiL (HMPREF0663_11865, E7RRR4)
  thiamine phosphate + ATP = thiamine diphosphate + ADP [RHEA:15913]
